MapMan bin: Cell cycle organisation > DNA replication > elongation > DNA-tracking platform > PCNA sliding clamp loader complex
Species: Setaria viridis
Database: MapMan bin assignment (PLAZA 5.0)
Identifier: 13.2.3.4.2
Parent bin: Cell cycle organisation > DNA replication > elongation > DNA-tracking platform
Child terms with annotated genes: Cell cycle organisation > DNA replication > elongation > DNA-tracking platform > PCNA sliding clamp loader complex > component RFC1 (1); Cell cycle organisation > DNA replication > elongation > DNA-tracking platform > PCNA sliding clamp loader complex > component RFC2 (1); Cell cycle organisation > DNA replication > elongation > DNA-tracking platform > PCNA sliding clamp loader complex > component RFC3 (1); Cell cycle organisation > DNA replication > elongation > DNA-tracking platform > PCNA sliding clamp loader complex > component RFC4 (1); Cell cycle organisation > DNA replication > elongation > DNA-tracking platform > PCNA sliding clamp loader complex > component RFC5 (1)

Cell cycle organisation > DNA replication > elongation > DNA-tracking platform > PCNA sliding clamp loader complex > component RFC1 (1):
- LOC117833304 (replication factor C subunit 1)

Cell cycle organisation > DNA replication > elongation > DNA-tracking platform > PCNA sliding clamp loader complex > component RFC2 (1):
LOC117862588

Cell cycle organisation > DNA replication > elongation > DNA-tracking platform > PCNA sliding clamp loader complex > component RFC3 (1):
LOC117840941

Cell cycle organisation > DNA replication > elongation > DNA-tracking platform > PCNA sliding clamp loader complex > component RFC4 (1):
- LOC117862437 (replication factor C subunit 2)

Cell cycle organisation > DNA replication > elongation > DNA-tracking platform > PCNA sliding clamp loader complex > component RFC5 (1):
LOC117839878
